Peptidoglycan recycling in Xenorhabdus thuongxuanensis

Class: Cell wall biogenesis. Proteins placed by automatic annotation (unreviewed entries).

Member: anhydro-N-acetylmuramic acid kinase (EC 2.7.1.170). Genes: anmK (Xentx_01281, A0A1Q5U4Y5)
  1,6-anhydro-N-acetyl-beta-muramate + ATP + H2O = N-acetyl-D-muramate 6-phosphate + ADP + H(+) [RHEA:24952]
Member: N-acetylmuramic acid 6-phosphate etherase (EC 4.2.1.126). Genes: murQ (Xentx_01947, A0A1Q5U2B1)
  N-acetyl-D-muramate 6-phosphate + H2O = N-acetyl-D-glucosamine 6-phosphate + (R)-lactate [RHEA:26410]
Member: UDP-N-acetylmuramate L-alanyl-gamma-D-glutamyl-meso-2,6-diaminoheptanedioate ligase (EC 6.3.2.45). Genes: mpl (Xentx_01849, A0A1Q5U384)
  UDP-N-acetyl-alpha-D-muramate + L-alanyl-gamma-D-glutamyl-meso-2,6-diaminopimelate + ATP = UDP-N-acetyl-alpha-D-muramoyl-L-alanyl-gamma-D-glutamyl-meso-2,6-diaminopimelate + ADP + phosphate + H(+) [RHEA:29563]
Other members. Genes: nagZ (Xentx_00540, A0A1Q5U8P5)
